GDP-alpha-D-mannose biosynthesis in Agaricus bisporus var. burnettii JB137-S8

Class: Nucleotide-sugar biosynthesis. Proteins placed by automatic annotation (unreviewed entries).

Sub-pathway: alpha-D-mannose 1-phosphate from D-fructose 6-phosphate
Step 1 of 2: mannose-6-phosphate isomerase (EC 5.3.1.8). Genes: AGABI1DRAFT_69720 (K5W3V6)
  D-mannose 6-phosphate = D-fructose 6-phosphate [RHEA:12356]
Step 2 of 2: phosphomannomutase (EC 5.4.2.8). Genes: AGABI1DRAFT_112131 (K5XEX2)
  alpha-D-mannose 1-phosphate = D-mannose 6-phosphate [RHEA:11140]
